Glyoxylate cycle in Peribacillus simplex

Class: Carbohydrate metabolism. Proteins placed by automatic annotation (unreviewed entries).

Sub-pathway: (S)-malate from isocitrate
Step 2 of 2: malate synthase (EC 2.3.3.9). Genes: AS888_06325 (A0A109MYJ8)
  glyoxylate + acetyl-CoA + H2O = (S)-malate + CoA + H(+) [RHEA:18181]
